EMBL GEMs Pseudonocardia dioxanivorans CB1190: genome-scale metabolic model of Pseudonocardia dioxanivorans CB1190
Built automatically with CarveMe from the RefSeq genome (Machado et al. 2018, PMID 30192979).

The model has 1600 reactions, 1134 metabolites and 1078 genes. Metabolites by compartment: cytosol 850, periplasm 152, extracellular space 132.
The model file names no subsystems; reactions are grouped by the subsystem or pathway that their identifiers have in BiGG, VMH, KEGG or MetaCyc, so a group may be only a fragment of its pathway.

Subsystems (reactions, genes):
- Exchange and demand reactions: 132, 0
- Cofactor and Prosthetic Group Biosynthesis: 130, 123
- Transport, Inner Membrane: 127, 89
- Nucleotide Salvage Pathway: 96, 67
- Cell Envelope Biosynthesis: 90, 49
- Alternate Carbon Metabolism: 83, 96
- Glycerophospholipid metabolism: 82, 20
- Transport: 64, 64
- Membrane Lipid Metabolism: 51, 36
- Inorganic Ion Transport and Metabolism: 49, 33
- Transport, Outer Membrane Porin: 43, 1
- Arginine and proline metabolism: 36, 35
- Transport, extracellular: 31, 26
- PHAs Metabolism: 24, 4
- Purine and Pyrimidine Biosynthesis: 24, 29
- Glycolysis / Gluconeogenesis: 23, 38
- Oxidative Phosphorylation: 22, 55
- Reactions with no subsystem: 21, 15
- Tyrosine, Tryptophan, and Phenylalanine Metabolism: 20, 24
- Methionine Metabolism: 19, 16
- Valine, leucine, and isoleucine metabolism: 18, 26
- Aromatic Compounds Degradation, B Ketoadipate pathway: 16, 21
- Transport, Outer Membrane: 13, 1
- Aromatic Compound degradation: 13, 10
- Threonine and Lysine Metabolism: 13, 21
- Folate Metabolism: 13, 16
- Pyruvate metabolism: 12, 20
- Histidine metabolism: 11, 14
- Membrane Metabolism: 11, 2
- Citric Acid Cycle: 10, 15
- Fatty Acid Metabolism: 10, 6
- Glycine and Serine Metabolism: 10, 14
- Cysteine Metabolism: 9, 16
- Carbohydrates and related molecules: 9, 5
- Nitrogen metabolism: 9, 17
- Pentose phosphate pathway: 9, 14
- Tyrosine metabolism: 8, 6
- Central Metabolism: 8, 14
- Murein Recycling: 7, 11
- Vitamins and Cofactor Biosynthesis: 7, 6
- Alanine and Aspartate Metabolism: 7, 13
- Redox Metabolism: 7, 7
- Glutamate metabolism: 7, 9
- Anaplerotic Reactions: 7, 8
- 4 hydroxyphenylacetate catabolism: 6, 6
- Aromatic Compounds Degradation, Toluene Pathway: 6, 4
- Lysine metabolism: 6, 6
- Valine, leucine and isoleucine degradation: 6, 8
- Fatty acid activation: 6, 7
- Lipids: 5, 5
- Methylglyoxal Metabolism: 5, 12
- Other Amino Acid Metabolism: 5, 6
- Polyprenyl Metabolism: 5, 2
- Amino acids and related molecules: 5, 4
- Sulfur metabolism: 5, 3
- TCA cycle: 4, 9
- Amino Acid Metabolism: 4, 7
- Glycine, serine and threonine metabolism: 4, 7
- Phosphate and sulfur: 4, 2
- Glyoxylate Metabolism: 4, 4
- Lipopolysaccharide Biosynthesis / Recycling: 4, 0
- Aromatic Acid Breakdown: 3, 5
- Butanoate metabolism: 3, 3
- Fatty Acid Degradation: 3, 8
- Propanoate metabolism: 3, 12
- Purine metabolism: 3, 1
- Pyrimidine metabolism: 3, 2
- Membrane bioenergetics: 3, 3
- Galactose metabolism: 3, 1
- Putative Transporters: 3, 1
- Glyoxylate and dicarboxylate metabolism: 3, 7
- Glycine, serine, alanine, and threonine metabolism: 3, 2
- Murein Biosynthesis: 3, 5
- NAD Metabolism: 3, 2
- Nucleotide Metabolism: 2, 2
- Purine synthesis: 2, 1
- Glycerolipid metabolism: 2, 2
- 1 2 Propanediol Catabolism: 2, 3
- Riboflavin metabolism: 2, 3
- Wood Ljungadhl Pathway: 2, 3
- Photosynthesis: 2, 2
- Respiratory chain: 2, 3
- Calvin cycle/Pentose phosphate pathway: 2, 2
- Glutathione metabolism: 2, 3
- Energy Metabolism: 2, 1
- Channel-type facilitator: 2, 7
- Starch and sucrose metabolism: 2, 2
- Fructose and mannose metabolism: 2, 3
- Sugar Metabolism: 2, 2
- Biomass and maintenance functions: 2, 3
- Gluconeogenesis: 2, 6
- Respiration: 2, 2
- Cofactor Metabolism: 2, 2
- Benzoate degradation: 1, 2
- Aminosugars metabolism: 1, 1
- Nucleotides and nucleic acids: 1, 0
- Transport of unknown mechanism: 1, 0
- Thiamine metabolism: 1, 1
- IMP Biosynthesis: 1, 3
- Ubiquinone Biosynthesis: 1, 1
- Alternate Carbon and Nitrogen source, Amines and Polyamines Metabolism: 1, 1
- Methanogenesis: 1, 3
- Folate biosynthesis: 1, 0
- UTP/CTP de novo Synthesis: 1, 1
- Phenylacetyl-CoA pathway: 1, 4
- One carbon pool by folate: 1, 1
- Terpenoid backbone biosynthesis: 1, 2
- Laminarine Metabolism: 1, 1
- Inositol phosphate metabolism: 1, 2
- Inositol Metabolism: 1, 1
- Nicotinate and nicotinamide metabolism: 1, 1
- Other: 1, 0
- Phenylalanine metabolism: 1, 5
- CoA Biosynthesis: 1, 1
- Pyridoxine Metabolism: 1, 1
- Carbon fixation: 1, 2
- Nucleotides: 1, 2
- Secondary transporters: 1, 0
- Oxidoreduction of electron transfer metabolites: 1, 1
- Cofactor and Prosthetic Group Metabolism: 1, 4
- Tryptophan metabolism: 1, 4

Biomass reaction Biomass reaction: 0.000215957 10-Formyltetrahydrofolate + 0.497466 L-Alanine + 0.000215957 S-Adenosyl-L-methionine + 0.286451 L-Arginine + 0.233442 L-Asparagine + 0.233442 L-Aspartate + 52.4155 ATP + 0.00504062 Calcium + 0.00504062 Chloride + 0.000557809 Coenzyme A + 9.68419e-05 Co2+ + 0.129292 CTP + 0.000686609 Cu2+ + 0.0886878 L-Cysteine + 0.0253397 DATP + 0.0261638 DCTP + 0.0261638 DGTP + 0.0253397 DTTP + 0.000215957 Flavin adenine dinucleotide oxidized + 0.00650293 Fe2+ + 0.00756142 Fe3+ + 0.254849 L-Glutamine + 0.254849 L-Glutamate + 0.59329 Glycine + 0.208303 GTP + 47.0666 H2O + 0.0917461 L-Histidine + 0.281354 L-Isoleucine + 0.189029 Potassium + 0.436303 L-Leucine + 0.332324 L-Lysine + 0.148832 L-Methionine + 0.00840103 Magnesium + 0.000215957 5,10-Methylenetetrahydrofolate + 0.000669178 Mn2+ + 9.68419e-05 Menaquinol 8 + 0.00177318 Nicotinamide adenine dinucleotide + 0.000432883 Nicotinamide adenine dinucleotide phosphate + 0.179414 L-Phenylalanine + 0.214074 L-Proline + 0.000215957 Pyridoxal 5'-phosphate + 0.000215957 Riboflavin + 0.208977 L-Serine + 0.004201 Sulfate + 0.000215957 5,6,7,8-Tetrahydrofolate + 0.000215957 Thiamine diphosphate + 0.245675 L-Threonine + 0.0550478 L-Tryptophan + 0.133541 L-Tyrosine + 0.0968419 Undecaprenyl-diphospho-N-acetylmuramoyl-(N-acetylglucosamine)-L-ala-D-glu-meso-2,6-diaminopimeloyl-D-ala-D-ala + 0.139553 UTP + 0.409798 L-Valine + 0.000330231 Zinc => 52.2462 ADP + 52.2462 H+ + 52.242 Phosphate + 0.749462 Diphosphate